MapMan bin: RNA processing > RNA modification > tRNA maturation > tRNA adenine-N6-methyltransferase
Species: Manihot esculenta
Database: MapMan bin assignment (MapMan store resource 540)
Identifier: 16.2.4.4
Parent bin: RNA processing > RNA modification > tRNA maturation

Genes assigned to this bin (1):
- LOC110630646 (tRNA (adenine(37)-N6)-methyltransferase)
